# Phytohormone action > strigolactone > perception and signal transduction > signal modulator (SMXL)

Organism: Petunia axillaris
Source: MapMan bin assignment (PLAZA 5.0)

Genes assigned to this bin (8):
Peaxi162Scf00457g00017, Peaxi162Scf00259g00104, Peaxi162Scf00211g00144, Peaxi162Scf01185g00025, Peaxi162Scf00297g00107, Peaxi162Scf00519g00425, Peaxi162Scf00825g00416, Peaxi162Scf00725g00412

Identifier: 11.9.2.3
Parent bin: Phytohormone action > strigolactone > perception and signal transduction
